Response to salinity

Organism: Arabidopsis thaliana
Source: Plant Reactome R-ATH-9638808

Inferred computationally, by protein orthology, from the curated rice pathway; names of forms and residue numbers follow that pathway's proteins.

Parent pathway: Responses to stimuli: abiotic stimuli and stresses
Child pathways:
- Abscisic acid (ABA) mediated signaling
- TF network involved in salinity response

Participating genes (sub-pathways included) (38): ABI5, AT1G22190, AT1G22810, AT1G36060, AT1G71520, AT2G22200, AT4G39780, AT5G07310, AT5G65130, ATAF1, CPK26, CPK5, CPK6, ERF6, HAB1, HAB2, HAI1, HAI2, HAI3, KAT1, KAT2, MPK16, MPK18, MPK19, MPK3, NAC032, NAC59, NAC6, NAP, OST1, OZS1, PP2CA, RAP2.4, Rap2.6L, SNRK2.2, SNRK2.3, SNRK2.7, WRKY69